EMBL GEMs Rothia nasimurium PT 32: Butanoate metabolism
Organism: Rothia nasimurium PT 32
3 reactions and 4 genes.
The model file names no subsystems; reactions are grouped by the subsystem or pathway that their identifiers have in BiGG, VMH, KEGG or MetaCyc, so a group may be only a fragment of its pathway.

- NAD+ + R R 2 3 Butanediol <-> H+ + NADH + R Acetoin in the cytosol. R R  butanediol dehydrogenase (EC 1.1.1.4), encoded by WP_083091144.1.
- NAD+ + R Acetoin -> H+ + NADH + Diacetyl in the cytosol. Acetoin dehydrogenase (EC 1.1.1.303), encoded by WP_083092951.1.
- CO2 + H2O <-> H+ + Bicarbonate in the cytosol. HCO3 equilibration reaction (EC 4.2.1.1), encoded by WP_083090510.1 or WP_083093249.1 (can also be spontaneous).

Genes: WP_083092951.1, WP_083091144.1, WP_083090510.1, WP_083093249.1